Organism: Caenorhabditis elegans

Reactions catalysed:
1-alkyl-2-acylglycerol + CDP-ethanolamine => 1-alkyl-2-acylglycerol 3 phosphoethanolamine(18:0/20:4) + Cytidine monophosphate

Enzyme or complex: Choline/ethanolaminephosphotransferase 1 (Choline/EthanolaminePhosphoTransferase, cept-1, UniProt G5EC09)